IMP biosynthesis via salvage pathway in Engelhardtia mirabilis

Class: Purine metabolism. Proteins placed by automatic annotation (unreviewed entries).

Sub-pathway: IMP from hypoxanthine
Step 1 of 1: hypoxanthine phosphoribosyltransferase (EC 2.4.2.8). Genes: hpt (Pla133_20160, A0A518BIX7)
  GMP + diphosphate = guanine + 5-phospho-alpha-D-ribose 1-diphosphate [RHEA:25424]
  IMP + diphosphate = hypoxanthine + 5-phospho-alpha-D-ribose 1-diphosphate [RHEA:17973]
